Starch and sucrose metabolism in Pedobacter suwonensis DSM 18130
Subsystem of EMBL GEMs Pedobacter suwonensis DSM 18130, a genome-scale metabolic model of Pedobacter suwonensis DSM 18130. It holds 4 reactions and 6 genes.
The model file names no subsystems; reactions are grouped by the subsystem or pathway that their identifiers have in BiGG, VMH, KEGG or MetaCyc, so a group may be only a fragment of its pathway.

1. Beta-glucosidase, EC 3.2.1.74
   H2O + Cellobiose => 2 D-Glucose  (cytosol)
   Genes: WP_090980383.1 or WP_090987010.1

2. Alpha glucosidase, EC 3.2.1.20
   H2O + Maltose => 2 D-Glucose  (cytosol)
   Genes: WP_090984798.1 or WP_090986313.1

3. Maltose phosphorylase, EC 2.4.1.8
   Maltose + Phosphate => D-Glucose + Beta D Glucose 1 phosphate  (cytosol)
   Genes: WP_090986487.1

4. Alpha,alpha-trehalase, EC 3.2.1.28
   H2O + Trehalose => 2 D-Glucose  (extracellular space)
   Genes: WP_090986322.1

Genes: WP_090980383.1, WP_090987010.1, WP_090984798.1, WP_090986313.1, WP_090986487.1, WP_090986322.1